Cholesterol biosynthesis in Pipistrellus kuhlii

Class: Steroid biosynthesis. Proteins placed by automatic annotation (unreviewed entries).

Member: diphosphomevalonate decarboxylase (EC 4.1.1.33). Genes: mPipKuh1_011951 (A0A7J7V0L7)
  (R)-5-diphosphomevalonate + ATP = isopentenyl diphosphate + ADP + CO2 + phosphate [RHEA:23732]
Member: 7-dehydrocholesterol reductase (EC 1.3.1.21); cholesterol-5,6-oxide hydrolase (EC 3.3.2.11). Genes: mPipKuh1_003793 (A0A7J7QSS0)
  cholesterol + NADP(+) = 7-dehydrocholesterol + NADPH + H(+) [RHEA:23984]
  7-dehydrodesmosterol + NADPH + H(+) = desmosterol + NADP(+) [RHEA:46740]
  5,6beta-epoxy-5beta-cholestan-3beta-ol + H2O = 5alpha-cholestane-3beta,5,6beta-triol [RHEA:15113]
  5,6alpha-epoxy-5alpha-cholestan-3beta-ol + H2O = 5alpha-cholestane-3beta,5,6beta-triol [RHEA:11964]
Member: Delta(14)-sterol reductase (EC 1.3.1.70). Genes: mPipKuh1_017488 (A0A7J7R192)
  5alpha-cholest-8,14-dien-3beta-ol + NADPH + H(+) = 5alpha-cholest-8-en-3beta-ol + NADP(+) [RHEA:46456]
  4,4-dimethyl-5alpha-cholesta-8,24-dien-3beta-ol + NADP(+) = 4,4-dimethyl-5alpha-cholesta-8,14,24-trien-3beta-ol + NADPH + H(+) [RHEA:18561]
  4,4-dimethyl-8,14-cholestadien-3beta-ol + NADPH + H(+) = 4,4-dimethyl-5alpha-cholest-8-en-3beta-ol + NADP(+) [RHEA:46812]
Member: Delta(14)-sterol reductase (EC 1.3.1.70). Genes: mPipKuh1_007465 (A0A7J7TPA5)
  5alpha-cholest-8,14-dien-3beta-ol + NADPH + H(+) = 5alpha-cholest-8-en-3beta-ol + NADP(+) [RHEA:46456]
  4,4-dimethyl-8,14-cholestadien-3beta-ol + NADPH + H(+) = 4,4-dimethyl-5alpha-cholest-8-en-3beta-ol + NADP(+) [RHEA:46812]
  4,4-dimethyl-5alpha-cholesta-8,24-dien-3beta-ol + NADP(+) = 4,4-dimethyl-5alpha-cholesta-8,14,24-trien-3beta-ol + NADPH + H(+) [RHEA:18561]
Member: Delta(14)-sterol reductase (EC 1.3.1.70). Genes: mPipKuh1_017488 (A0A7J7R137)
  4,4-dimethyl-8,14-cholestadien-3beta-ol + NADPH + H(+) = 4,4-dimethyl-5alpha-cholest-8-en-3beta-ol + NADP(+) [RHEA:46812]
  4,4-dimethyl-5alpha-cholesta-8,24-dien-3beta-ol + NADP(+) = 4,4-dimethyl-5alpha-cholesta-8,14,24-trien-3beta-ol + NADPH + H(+) [RHEA:18561]
  5alpha-cholest-8,14-dien-3beta-ol + NADPH + H(+) = 5alpha-cholest-8-en-3beta-ol + NADP(+) [RHEA:46456]
